L-threonine degradation via propanoate pathway in Virgibacillus salinus

Class: Amino-acid degradation. Proteins placed by automatic annotation (unreviewed entries).

Sub-pathway: propanoate from L-threonine
Step 1 of 4: threonine ammonia-lyase (EC 4.3.1.19). Genes: SAMN05216231_0915 (A0A1H0YY21)
  L-threonine = 2-oxobutanoate + NH4(+) [RHEA:22108]
